N(7)-methylguanine-tRNA biosynthesis in Rubripirellula obstinata

Class: tRNA modification. Proteins placed by automatic annotation (unreviewed entries).

Member: tRNA (guanine(46)-N(7))-methyltransferase (EC 2.1.1.33). Genes: trmB (LF1_21920, A0A5B1CES2)
  guanosine(46) in tRNA + S-adenosyl-L-methionine = N(7)-methylguanosine(46) in tRNA + S-adenosyl-L-homocysteine [RHEA:42708]
